Ergothioneine biosynthesis in Mycobacterium riyadhense

Class: Amino-acid biosynthesis. Proteins placed by automatic annotation (unreviewed entries).

Member: glutamate--cysteine ligase (EC 6.3.2.2). Genes: egtA (AWC22_24640, A0A1X2C5S5)
  L-cysteine + L-glutamate + ATP = gamma-L-glutamyl-L-cysteine + ADP + phosphate + H(+) [RHEA:13285]
Member: L-histidine N(alpha)-methyltransferase (EC 2.1.1.44). Genes: egtD (AWC22_24655, A0A1X2C5U2)
  L-histidine + 3 S-adenosyl-L-methionine = hercynine + 3 S-adenosyl-L-homocysteine + 3 H(+) [RHEA:38471]
Member: gamma-glutamyl hercynylcysteine S-oxide synthase (EC 1.14.99.50). Genes: egtB (AWC22_24645, A0A1X2C5Y4)
  gamma-L-glutamyl-L-cysteine + hercynine + O2 = gamma-L-glutamyl-hercynylcysteine S-oxide + H2O [RHEA:42672]
Member: gamma-glutamyl hercynylcysteine S-oxide hydrolase (EC 3.5.1.118). Genes: egtC (AWC22_24650, A0A1X2C5P9)
  gamma-L-glutamyl-hercynylcysteine S-oxide + H2O = S-(hercyn-2-yl)-L-cysteine S-oxide + L-glutamate [RHEA:42684]
Member: hercynylcysteine S-oxide lyase (EC 4.4.1.36). Genes: egtE (AWC22_24660, A0A1X2C5Z5)
  S-(hercyn-2-yl)-L-cysteine S-oxide + AH2 + H(+) = ergothioneine + pyruvate + A + NH4(+) [RHEA:42688]
